# LOC100427524
Organism: Macaca mulatta

Receptors in cell-cell communication lists:
- LRP1: listed by ConnectomeDB2025; inferred from the human pair; PMID 21054788
- TLR4: listed by ConnectomeDB2025; inferred from the human pair; PMID 28844702